AGORA2 Roseburia inulinivorans ERR1203941: CoA synthesis
Organism: Roseburia inulinivorans ERR1203941
7 reactions and 4 genes.

reaction | equation | compartment | EC | gene rule | PMID
ACPS1: acyl-carrier protein synthase | apoprotein + CoA -> acyl carrier protein + H+ + adenosine 3,5-bismonophosphate(4-) | cytosol | 2.7.8.7 | - | -
DPRr: 2 dehydropantoate 2 reductase | 2-Dehydropantoate + H+ + NADPH <-> NADP+ + (R)-Pantoate | cytosol | 1.1.1.169 | ERR1203941.contigs.RAST.CDS.3304 | -
PNTK: Pantothenate Kinase | ATP + (R)-Pantothenate -> D-4-Phosphopantothenate + ADP + H+ | cytosol | 2.7.1.33 | ERR1203941.contigs.RAST.CDS.2406 | -
PPNCL3: Phosphopantothenate-Cysteine Ligase | D-4-Phosphopantothenate + ATP + L-cysteine -> N-((R)-4-Phosphopantothenoyl)-L-cysteine + AMP + H+ + Diphosphate | cytosol | 6.3.2.-, 6.3.2.5 | - | -
PPCDC: Phosphopantothenoylcysteine Decarboxylase | N-((R)-4-Phosphopantothenoyl)-L-cysteine + H+ -> CO2 + Pantetheine 4-phosphate | cytosol | 4.1.1.36 | - | -
PTPAT: Phosphopantetheine Adenylyltransferase (Ec 2.7.7.3) | ATP + H+ + Pantetheine 4-phosphate -> Dephospho-CoA + Diphosphate | cytosol | - | ERR1203941.contigs.RAST.CDS.3532 | -
DPCOAK: Dephospho Coenzyme A Kinase | ATP + Dephospho-CoA -> ADP + CoA + H+ | cytosol | 2.7.1.24 | ERR1203941.contigs.RAST.CDS.530 | -